Inorganic nutrients metabolism

Organism: Echinochloa crus-galli
Source: Plant Reactome R-ECG-5368291; GO: metabolic process (GO:0008152)

Inferred computationally, by protein orthology, from the curated rice pathway; names of forms and residue numbers follow that pathway's proteins.

Parent pathway: Metabolism and regulation
Sub-pathways:
- Ammonia assimilation cycle
- Cyanate degradation
- Nitrate assimilation
- Sulfate activation for sulfonation
- Response to iron deficiency

Participating genes (sub-pathways included) (84): scaffold1.1600, scaffold1.1805, scaffold106.223, scaffold108.273, scaffold110.49, scaffold111.294, scaffold112.131, scaffold113.138, scaffold118.372, scaffold127.134, scaffold136.246, scaffold136.255, scaffold136.256, scaffold144.147, scaffold15.192, scaffold15.798, scaffold15.882, scaffold150.119, scaffold152.163, scaffold158.82, scaffold161.1, scaffold165.161, scaffold17.24, scaffold174.260, scaffold177.201, scaffold19.191, scaffold2.209, scaffold2.38, scaffold2.793, scaffold20.473, scaffold20.943, scaffold214.18, scaffold223.86, scaffold23.264, scaffold26.317, scaffold26.408, scaffold26.409, scaffold26.425, scaffold261.151, scaffold269.101, scaffold270.119, scaffold28.58, scaffold288.50, scaffold3.1159, scaffold35.179, scaffold353.9, scaffold386.20, scaffold400.73, scaffold43.657, scaffold487.33, scaffold49.530, scaffold490.20, scaffold5.376, scaffold50.196, scaffold53.151, scaffold54.71, scaffold55.528, scaffold64.81, scaffold67.46, scaffold70.222, scaffold70.518, scaffold70.519, scaffold70.520, scaffold71.290, scaffold761.2, scaffold77.476, scaffold788.2, scaffold788.4, scaffold788.6, scaffold83.155, scaffold83.466, scaffold89.24, scaffold89.35, scaffold9.137, scaffold9.220, scaffold901.4, scaffold92.15, scaffold96.109, scaffold96.282, scaffold97.192, scaffold97.381, scaffold97.83, scaffold979.2, scaffold99.127